Organism: Populus trichocarpa
Source: MapMan bin assignment (PLAZA 5.0)

Genes assigned to this bin (1):
- LOC7487846 (uncharacterized LOC7487846)

MapMan bin: Protein biosynthesis > organelle machinery > plastidial ribosome > plastidial ribosome-associated proteins > ribosome biogenesis factor (CRASS)
Identifier: 17.7.2.3.3
Parent bin: Protein biosynthesis > organelle machinery > plastidial ribosome > plastidial ribosome-associated proteins
